MapMan bin: DNA damage response > homologous recombination repair (HR) > Smc5-Smc6 complex > NSE5-NSE6 subcomplex > component NSE5
Species: Durio zibethinus
Database: MapMan bin assignment (PLAZA 5.0)
Identifier: 14.3.6.3.1
Parent bin: DNA damage response > homologous recombination repair (HR) > Smc5-Smc6 complex > NSE5-NSE6 subcomplex

Genes assigned to this bin (1):
- Duzib150G0708
